Organism: Rhizopogon vinicolor AM-OR11-026. Proteins placed by automatic annotation (unreviewed entries).

Other members. Genes: K503DRAFT_677894 (A0A1B7NIU4)

Pathway: L-phenylalanine biosynthesis (amino-acid biosynthesis) in Rhizopogon vinicolor AM-OR11-026.
